glysoja_006839 targets (part 2 of 2)
Glycine soja, PlantRegMap

Method: promoter motif matches that lie in conserved elements or pass the FunTFBS conservation filter

Targets with a motif in a conserved element, continued:
glysoja_021546, glysoja_043101, glysoja_036976, glysoja_009936, glysoja_045497, glysoja_011254, glysoja_044168, glysoja_048573, glysoja_024921, glysoja_014072, glysoja_007885, glysoja_029331, glysoja_018079, glysoja_050012, glysoja_036702, glysoja_032458, glysoja_001137, glysoja_003795, glysoja_003099, glysoja_032691, glysoja_014375, glysoja_031961, glysoja_023801, glysoja_002402, glysoja_000093,
glysoja_017064, glysoja_023412, glysoja_004667, glysoja_016351, glysoja_021525, glysoja_001517, glysoja_011769, glysoja_033481, glysoja_028026, glysoja_032473, glysoja_032041, glysoja_048065, glysoja_010126, glysoja_047276, glysoja_020559, glysoja_003113, glysoja_046728, glysoja_020834, glysoja_017719, glysoja_030860, glysoja_036418, glysoja_021139, glysoja_013195, glysoja_049674, glysoja_013559,
glysoja_028439, glysoja_016972, glysoja_018287, glysoja_023125, glysoja_035701, glysoja_001202, glysoja_012552, glysoja_002365, glysoja_005457, glysoja_007292, glysoja_029617, glysoja_037083, glysoja_029246, glysoja_004912, glysoja_048503, glysoja_020666, glysoja_048319, glysoja_039311, glysoja_007084, glysoja_038172, glysoja_043580, glysoja_037419, glysoja_016868, glysoja_020897, glysoja_001103,
glysoja_049184, glysoja_033581, glysoja_023896, glysoja_008376, glysoja_009506, glysoja_044424, glysoja_003561, glysoja_015994, glysoja_012707, glysoja_037466, glysoja_021791, glysoja_031995, glysoja_013811, glysoja_047058, glysoja_049586, glysoja_019493, glysoja_021681, glysoja_016138, glysoja_045411, glysoja_003101, glysoja_003619, glysoja_046881, glysoja_042501, glysoja_016352, glysoja_041915,
glysoja_043076, glysoja_028134, glysoja_002085, glysoja_033487, glysoja_006618, glysoja_009557, glysoja_012467, glysoja_003388, glysoja_015964, glysoja_003189, glysoja_029731, glysoja_026571, glysoja_011630, glysoja_016116, glysoja_021081, glysoja_007593, glysoja_019274, glysoja_034366, glysoja_013153, glysoja_043687, glysoja_042477, glysoja_029341, glysoja_018192, glysoja_040233, glysoja_020425,
glysoja_018229, glysoja_033052, glysoja_020069, glysoja_008675, glysoja_003947, glysoja_021569, glysoja_028471, glysoja_022037, glysoja_046044, glysoja_005283, glysoja_008373, glysoja_012745, glysoja_024710, glysoja_026010, glysoja_037281, glysoja_033966, glysoja_038320, glysoja_027264, glysoja_009725, glysoja_048912, glysoja_024809, glysoja_031744, glysoja_014328, glysoja_036818, glysoja_042452,
glysoja_028787, glysoja_018205, glysoja_002754, glysoja_034821, glysoja_010828, glysoja_049889, glysoja_050023, glysoja_008203, glysoja_022891, glysoja_045803, glysoja_041078, glysoja_037070, glysoja_029108, glysoja_009415, glysoja_027105, glysoja_006941, glysoja_039473, glysoja_003102, glysoja_041735, glysoja_019730, glysoja_003007, glysoja_026082, glysoja_010028, glysoja_025625, glysoja_028019,
glysoja_016585, glysoja_023461, glysoja_036656, glysoja_019276, glysoja_042126, glysoja_043196, glysoja_018119, glysoja_036895, glysoja_019390, glysoja_011960, glysoja_012483, glysoja_048406, glysoja_030918, glysoja_037723, glysoja_021521, glysoja_045053, glysoja_003030, glysoja_043266, glysoja_027331, glysoja_003268, glysoja_012272, glysoja_019650, glysoja_008163, glysoja_028463, glysoja_003461,
glysoja_010089, glysoja_034912, glysoja_008573, glysoja_021315, glysoja_015320, glysoja_012084, glysoja_006280, glysoja_030880, glysoja_018592, glysoja_011590, glysoja_028985, glysoja_038137, glysoja_005970, glysoja_009239, glysoja_002461, glysoja_049212, glysoja_025053, glysoja_045238, glysoja_020427, glysoja_013833, glysoja_024969, glysoja_030802, glysoja_005623, glysoja_003129, glysoja_024202,
glysoja_042735, glysoja_029308, glysoja_025780, glysoja_034789, glysoja_010815, glysoja_017114, glysoja_015419, glysoja_040794, glysoja_029200, glysoja_023974, glysoja_041039, glysoja_046846, glysoja_017788, glysoja_034730, glysoja_042605, glysoja_019456, glysoja_003533, glysoja_000260, glysoja_034713, glysoja_019443, glysoja_048411, glysoja_047757, glysoja_017267, glysoja_021397, glysoja_018973,
glysoja_012256, glysoja_016293, glysoja_028672, glysoja_015989, glysoja_034218, glysoja_010478, glysoja_016407, glysoja_042095, glysoja_033719, glysoja_012715, glysoja_015780, glysoja_028422, glysoja_007819, glysoja_045336, glysoja_018583, glysoja_024557, glysoja_047600, glysoja_026672, glysoja_032434, glysoja_030325, glysoja_047650, glysoja_011235, glysoja_004530, glysoja_047879, glysoja_048021,
glysoja_023714, glysoja_014456, glysoja_022903, glysoja_046435, glysoja_008317, glysoja_041683, glysoja_017773, glysoja_027359, glysoja_001545, glysoja_041440, glysoja_033987, glysoja_031371, glysoja_001041, glysoja_031853, glysoja_013802, glysoja_011173, glysoja_035827, glysoja_043391, glysoja_043820, glysoja_038678, glysoja_039619, glysoja_020928, glysoja_045078, glysoja_038969, glysoja_007611,
glysoja_016009, glysoja_047936, glysoja_028302, glysoja_028695, glysoja_031273, glysoja_017692, glysoja_013527, glysoja_041420, glysoja_028640, glysoja_014581, glysoja_011940, glysoja_022614, glysoja_034490, glysoja_020498, glysoja_012649, glysoja_049675, glysoja_006960, glysoja_044487, glysoja_030555, glysoja_045157, glysoja_009323, glysoja_026814, glysoja_044238, glysoja_018329, glysoja_005264,
glysoja_039381, glysoja_035074, glysoja_041889, glysoja_010619, glysoja_030420, glysoja_037681, glysoja_016153, glysoja_000929, glysoja_038912, glysoja_009245, glysoja_028762, glysoja_010950, glysoja_034405, glysoja_014547, glysoja_041701, glysoja_032464, glysoja_030753, glysoja_004647, glysoja_021895, glysoja_013702, glysoja_014514, glysoja_019652, glysoja_003071, glysoja_017603, glysoja_017282,
glysoja_035126, glysoja_043518, glysoja_026925, glysoja_011787, glysoja_036178, glysoja_046372, glysoja_010043, glysoja_044368, glysoja_035863, glysoja_045946, glysoja_016261, glysoja_043813, glysoja_031280, glysoja_009526, glysoja_008879, glysoja_033777, glysoja_040120, glysoja_021059, glysoja_009829, glysoja_026165, glysoja_044921, glysoja_032438, glysoja_037964, glysoja_015785, glysoja_010354,
glysoja_030566, glysoja_034492, glysoja_010602, glysoja_046296, glysoja_003973, glysoja_032949, glysoja_014454, glysoja_036063, glysoja_002269, glysoja_006915, glysoja_027358, glysoja_028952, glysoja_032992, glysoja_035328, glysoja_015058, glysoja_034779, glysoja_003281, glysoja_039997, glysoja_002223, glysoja_003221, glysoja_004114, glysoja_047628, glysoja_018800, glysoja_043472, glysoja_014568,
glysoja_014174, glysoja_042734, glysoja_009322, glysoja_034773, glysoja_016609, glysoja_014128, glysoja_009397, glysoja_019424, glysoja_024518, glysoja_031919, glysoja_039031, glysoja_037243, glysoja_005783, glysoja_028586, glysoja_020401, glysoja_002983, glysoja_024588, glysoja_039838, glysoja_025306, glysoja_029238, glysoja_002276, glysoja_044718, glysoja_036628, glysoja_045493, glysoja_043899,
glysoja_023345, glysoja_026933, glysoja_010223, glysoja_032632, glysoja_046767, glysoja_024664, glysoja_042279, glysoja_016537, glysoja_004768, glysoja_033952, glysoja_033337, glysoja_004907, glysoja_031876, glysoja_021567, glysoja_014059, glysoja_034194, glysoja_021204, glysoja_004347, glysoja_015123, glysoja_026660, glysoja_034273, glysoja_039233, glysoja_012684, glysoja_032160, glysoja_012008,
glysoja_034907, glysoja_021063, glysoja_048047, glysoja_036276, glysoja_029590, glysoja_018272, glysoja_001428, glysoja_023611, glysoja_008029, glysoja_011623, glysoja_044643, glysoja_022749, glysoja_025717, glysoja_044355, glysoja_013762, glysoja_012375, glysoja_033827, glysoja_029805, glysoja_011289, glysoja_035643, glysoja_020083, glysoja_047032, glysoja_042958, glysoja_045403, glysoja_033326,
glysoja_028191, glysoja_014197, glysoja_049465, glysoja_035124, glysoja_035944, glysoja_026757, glysoja_022014, glysoja_004357, glysoja_044454, glysoja_030925, glysoja_004710, glysoja_029350, glysoja_018190, glysoja_045021, glysoja_040739, glysoja_011413, glysoja_035284, glysoja_011979, glysoja_039572, glysoja_021392, glysoja_046559, glysoja_037925, glysoja_038398, glysoja_026919, glysoja_000965,
glysoja_031143, glysoja_002456, glysoja_013141, glysoja_021388, glysoja_005584, glysoja_041608, glysoja_031005, glysoja_027917, glysoja_028213, glysoja_030332, glysoja_047215, glysoja_041326, glysoja_018483, glysoja_049922, glysoja_016339, glysoja_044989, glysoja_039025, glysoja_003367, glysoja_033850, glysoja_005753, glysoja_043501, glysoja_006924, glysoja_027350, glysoja_046641, glysoja_015360,
glysoja_041470, glysoja_033806, glysoja_048365, glysoja_019510, glysoja_040883, glysoja_002616, glysoja_002430, glysoja_008226, glysoja_033897, glysoja_028765, glysoja_002629, glysoja_029427, glysoja_011070, glysoja_032798, glysoja_008541, glysoja_018588, glysoja_014952, glysoja_016883, glysoja_035108, glysoja_042006, glysoja_040338, glysoja_008003, glysoja_028480, glysoja_045498, glysoja_019313,
glysoja_021150, glysoja_037590, glysoja_021831, glysoja_041936, glysoja_025588, glysoja_007099, glysoja_046005, glysoja_024420, glysoja_042987, glysoja_026376, glysoja_003772, glysoja_040062, glysoja_029122, glysoja_048029, glysoja_035240, glysoja_014441, glysoja_025049, glysoja_029479, glysoja_049592, glysoja_017799, glysoja_039852, glysoja_027170, glysoja_008359, glysoja_037518, glysoja_022020,
glysoja_015929, glysoja_026828, glysoja_020428, glysoja_001224, glysoja_037753, glysoja_026984, glysoja_022529, glysoja_037968, glysoja_039022, glysoja_015333, glysoja_012824, glysoja_003849, glysoja_027856, glysoja_026834, glysoja_021292, glysoja_013812, glysoja_001675, glysoja_042045, glysoja_042177, glysoja_006330, glysoja_026253, glysoja_042289, glysoja_008019, glysoja_022620, glysoja_025426,
glysoja_026452, glysoja_039136, glysoja_007932, glysoja_036647, glysoja_025300, glysoja_049840, glysoja_018538, glysoja_024524, glysoja_019791, glysoja_006536, glysoja_023243, glysoja_050067, glysoja_041781, glysoja_035310, glysoja_008307, glysoja_035165, glysoja_011871, glysoja_020521, glysoja_005155, glysoja_007249, glysoja_050216, glysoja_013775, glysoja_033941, glysoja_021324, glysoja_031026,
glysoja_011479, glysoja_036513, glysoja_012561, glysoja_037558, glysoja_037928, glysoja_048087, glysoja_004776, glysoja_013393, glysoja_003352, glysoja_019813, glysoja_045465, glysoja_005784, glysoja_027566, glysoja_022651, glysoja_001905, glysoja_012796, glysoja_048303, glysoja_018283, glysoja_018652, glysoja_025364, glysoja_020368, glysoja_034557, glysoja_040039, glysoja_027298, glysoja_046944,
glysoja_042007, glysoja_037397, glysoja_024984, glysoja_042822, glysoja_035566, glysoja_014557, glysoja_043894, glysoja_027564, glysoja_040447, glysoja_013656, glysoja_001172, glysoja_006912, glysoja_028251, glysoja_013887, glysoja_032275, glysoja_029227, glysoja_035243, glysoja_015249, glysoja_000443, glysoja_038041, glysoja_014938, glysoja_003318, glysoja_021312, glysoja_022205, glysoja_016608,
glysoja_045868, glysoja_045520, glysoja_021778, glysoja_033565, glysoja_029616, glysoja_005405, glysoja_013352, glysoja_008182, glysoja_012640, glysoja_021799, glysoja_045664, glysoja_018358, glysoja_014687, glysoja_030844, glysoja_012400, glysoja_009631, glysoja_022419, glysoja_002955, glysoja_045991, glysoja_046704, glysoja_009173, glysoja_029281, glysoja_036610, glysoja_013142, glysoja_020645,
glysoja_034322, glysoja_035407, glysoja_023953, glysoja_045949, glysoja_015086, glysoja_031338, glysoja_017770, glysoja_004718, glysoja_008039, glysoja_006713, glysoja_033993, glysoja_046775, glysoja_005730, glysoja_009686, glysoja_028434, glysoja_002808, glysoja_023531, glysoja_037340, glysoja_019635, glysoja_018174, glysoja_019208, glysoja_006617, glysoja_012328, glysoja_010723, glysoja_022833,
glysoja_036798, glysoja_015224, glysoja_003387, glysoja_020934, glysoja_023081, glysoja_039269, glysoja_002355, glysoja_006193, glysoja_028441, glysoja_038879, glysoja_034059, glysoja_011524, glysoja_013444, glysoja_024412, glysoja_011292, glysoja_016519, glysoja_037305, glysoja_012923, glysoja_034041, glysoja_033457, glysoja_003518, glysoja_049431, glysoja_027945, glysoja_043480, glysoja_037505,
glysoja_019603, glysoja_020157, glysoja_017302, glysoja_007525, glysoja_002046, glysoja_021545, glysoja_035434, glysoja_041073, glysoja_000017, glysoja_031653, glysoja_046425, glysoja_049825, glysoja_003584, glysoja_034994, glysoja_008426, glysoja_003552, glysoja_035253, glysoja_037401, glysoja_020555, glysoja_010355, glysoja_021348, glysoja_012919, glysoja_000776, glysoja_005519, glysoja_050033,
glysoja_014951, glysoja_037717, glysoja_046443, glysoja_003554, glysoja_004084, glysoja_043012, glysoja_002611, glysoja_010949, glysoja_045183, glysoja_035410, glysoja_018572, glysoja_008904, glysoja_043179, glysoja_030087, glysoja_011056, glysoja_017573, glysoja_013949, glysoja_029180, glysoja_004421, glysoja_009622, glysoja_038163, glysoja_009229, glysoja_002158, glysoja_010900, glysoja_013116,
glysoja_041672, glysoja_011512, glysoja_028096, glysoja_034609, glysoja_030195, glysoja_023415, glysoja_012664, glysoja_015877, glysoja_049879, glysoja_025032, glysoja_015037, glysoja_000887, glysoja_002164, glysoja_002742, glysoja_021122, glysoja_026375, glysoja_013203, glysoja_011032, glysoja_006667, glysoja_042249, glysoja_019681, glysoja_019994, glysoja_035456, glysoja_010787, glysoja_032413,
glysoja_007794, glysoja_042120, glysoja_019972, glysoja_048265, glysoja_022122, glysoja_047257, glysoja_031399, glysoja_046157, glysoja_005570, glysoja_010926, glysoja_009812, glysoja_045268, glysoja_010600, glysoja_045625, glysoja_040730, glysoja_033053, glysoja_020156, glysoja_027002, glysoja_044407, glysoja_024421, glysoja_008943, glysoja_036611, glysoja_008174, glysoja_017554, glysoja_000459,
glysoja_025619, glysoja_036642, glysoja_014564, glysoja_017423, glysoja_006630, glysoja_026267, glysoja_012433, glysoja_021205, glysoja_028006, glysoja_014738, glysoja_006204, glysoja_005815, glysoja_022236, glysoja_036574, glysoja_003156, glysoja_040085, glysoja_030557, glysoja_031025, glysoja_001271, glysoja_022291, glysoja_022548, glysoja_002644, glysoja_017085, glysoja_007886, glysoja_028876,
glysoja_030882, glysoja_005626, glysoja_019876, glysoja_025212, glysoja_024436, glysoja_024869, glysoja_041808, glysoja_023136, glysoja_025607, glysoja_036242, glysoja_038759, glysoja_017667, glysoja_011558, glysoja_028222, glysoja_024756, glysoja_030048, glysoja_006636, glysoja_003162, glysoja_041602, glysoja_021428, glysoja_005388, glysoja_017081, glysoja_011187, glysoja_012578, glysoja_019273,
glysoja_024076, glysoja_031442, glysoja_027151, glysoja_041845, glysoja_026151, glysoja_049962, glysoja_033988, glysoja_031172, glysoja_001607, glysoja_013112, glysoja_008992, glysoja_013690, glysoja_029564, glysoja_024443, glysoja_023937, glysoja_020742, glysoja_021789, glysoja_001715, glysoja_015481, glysoja_012851, glysoja_048142, glysoja_042030, glysoja_004348, glysoja_026232, glysoja_029992,
glysoja_008619, glysoja_014604, glysoja_024624, glysoja_011705, glysoja_041027, glysoja_029795, glysoja_032709, glysoja_020402, glysoja_037200, glysoja_024077, glysoja_027708, glysoja_023019, glysoja_049515, glysoja_022849, glysoja_038069, glysoja_011937, glysoja_028970, glysoja_000450, glysoja_033610, glysoja_044241, glysoja_033933, glysoja_000136, glysoja_021074, glysoja_001778, glysoja_014045,
glysoja_040109, glysoja_027155, glysoja_004486, glysoja_013477, glysoja_047928, glysoja_025567, glysoja_015049, glysoja_035383, glysoja_048467, glysoja_026280, glysoja_031748, glysoja_004043, glysoja_032309, glysoja_000888, glysoja_040029, glysoja_024396, glysoja_014049, glysoja_011904, glysoja_046576, glysoja_019633, glysoja_011021, glysoja_006097, glysoja_034066, glysoja_010453, glysoja_047926,
glysoja_028912, glysoja_016740, glysoja_035639, glysoja_023847, glysoja_005165, glysoja_034637, glysoja_014445, glysoja_049328, glysoja_009154, glysoja_036486, glysoja_047900, glysoja_037426, glysoja_007519, glysoja_049624, glysoja_021475, glysoja_033050, glysoja_022148, glysoja_002733, glysoja_027501, glysoja_028389, glysoja_026283, glysoja_026568, glysoja_020048, glysoja_026258, glysoja_009995,
glysoja_027734, glysoja_000320, glysoja_009675, glysoja_016267, glysoja_036636, glysoja_029604, glysoja_019848, glysoja_044869, glysoja_026254, glysoja_034155, glysoja_002761, glysoja_019011, glysoja_019672, glysoja_041085, glysoja_002006, glysoja_040454, glysoja_010779, glysoja_009235, glysoja_044247, glysoja_021547, glysoja_012494, glysoja_023017, glysoja_036524, glysoja_028923, glysoja_024013,
glysoja_006020, glysoja_042625, glysoja_035174, glysoja_021410, glysoja_017679, glysoja_030653, glysoja_015440, glysoja_021866, glysoja_003645, glysoja_049468, glysoja_019908, glysoja_036942, glysoja_020364, glysoja_045687, glysoja_028461, glysoja_044291, glysoja_025011, glysoja_002224, glysoja_027969, glysoja_016572, glysoja_029096, glysoja_002200, glysoja_017511, glysoja_003166, glysoja_034051,
glysoja_001318, glysoja_025502, glysoja_011606, glysoja_020464, glysoja_004963, glysoja_030642, glysoja_006755, glysoja_037356, glysoja_014512, glysoja_000366, glysoja_013421, glysoja_014920, glysoja_031354, glysoja_015033, glysoja_013830, glysoja_040957, glysoja_014226, glysoja_032736, glysoja_039168, glysoja_020705, glysoja_026024, glysoja_045747, glysoja_034665, glysoja_000020, glysoja_011563,
glysoja_040275, glysoja_024368, glysoja_036714, glysoja_043402, glysoja_029627, glysoja_045850, glysoja_036035, glysoja_032293, glysoja_014105, glysoja_009440, glysoja_027577, glysoja_000493, glysoja_035120, glysoja_028470, glysoja_018660, glysoja_015783, glysoja_025382, glysoja_001542, glysoja_049894, glysoja_022399, glysoja_016346, glysoja_028322, glysoja_012768, glysoja_024836, glysoja_014565,
glysoja_024570, glysoja_023732, glysoja_005788, glysoja_023246, glysoja_014863, glysoja_040232, glysoja_012828, glysoja_009982, glysoja_014530, glysoja_006619, glysoja_003119, glysoja_024480, glysoja_029653, glysoja_018423, glysoja_048501, glysoja_034195, glysoja_023840, glysoja_041967, glysoja_021347, glysoja_003601, glysoja_045541, glysoja_002191, glysoja_049658, glysoja_042254, glysoja_011103,
glysoja_039447, glysoja_005785, glysoja_005135, glysoja_003595, glysoja_024241, glysoja_005304, glysoja_033239, glysoja_028523, glysoja_004346, glysoja_016010, glysoja_048338, glysoja_035667, glysoja_017690, glysoja_041256, glysoja_047720, glysoja_046827, glysoja_025291, glysoja_000575, glysoja_023429, glysoja_002572, glysoja_013856, glysoja_048964, glysoja_030064, glysoja_022927, glysoja_017968,
glysoja_018354, glysoja_027078, glysoja_027824, glysoja_026147, glysoja_040261, glysoja_009660, glysoja_008689, glysoja_032994, glysoja_011463, glysoja_024872, glysoja_023583, glysoja_038067, glysoja_043675, glysoja_029121, glysoja_042456, glysoja_015643, glysoja_015452, glysoja_027464, glysoja_036885, glysoja_017077, glysoja_004642, glysoja_046777, glysoja_036173, glysoja_041696, glysoja_002356,
glysoja_022676, glysoja_008000, glysoja_045473, glysoja_010988, glysoja_022773, glysoja_002293, glysoja_004027, glysoja_002222, glysoja_027146, glysoja_039371, glysoja_011357, glysoja_020152, glysoja_020216, glysoja_037545, glysoja_043837, glysoja_004824, glysoja_025056, glysoja_026523, glysoja_019605, glysoja_010035, glysoja_034806, glysoja_044456, glysoja_005487, glysoja_047478, glysoja_032896,
glysoja_011620, glysoja_031220, glysoja_028550, glysoja_017594, glysoja_044150, glysoja_006174, glysoja_044925, glysoja_042174, glysoja_026740, glysoja_045955, glysoja_044461, glysoja_027237, glysoja_033532, glysoja_001500, glysoja_009082, glysoja_017547, glysoja_001201, glysoja_014548, glysoja_015409, glysoja_024058, glysoja_032535, glysoja_026348, glysoja_020999, glysoja_020709, glysoja_037550,
glysoja_028711, glysoja_049647, glysoja_016744, glysoja_041403, glysoja_020964, glysoja_009655, glysoja_005574, glysoja_033798, glysoja_026587, glysoja_039620, glysoja_005754, glysoja_005043, glysoja_040452, glysoja_016739, glysoja_014579, glysoja_016231, glysoja_029481, glysoja_006914, glysoja_002416, glysoja_008157, glysoja_041801, glysoja_034805, glysoja_045337, glysoja_012306, glysoja_007751,
glysoja_007035, glysoja_027042, glysoja_039275, glysoja_043619, glysoja_044209, glysoja_024719, glysoja_003486, glysoja_015277, glysoja_037331, glysoja_031303, glysoja_038667, glysoja_047740, glysoja_036749, glysoja_017494, glysoja_015606, glysoja_033389, glysoja_012489, glysoja_049280, glysoja_012873, glysoja_041294, glysoja_017527, glysoja_028922, glysoja_003604, glysoja_020789, glysoja_027179,
glysoja_007878, glysoja_003437, glysoja_025316, glysoja_023101, glysoja_000184, glysoja_045302, glysoja_020725, glysoja_019585, glysoja_031255, glysoja_023482, glysoja_014878, glysoja_033016, glysoja_018852, glysoja_028270, glysoja_042325, glysoja_004021, glysoja_014013, glysoja_019348, glysoja_018263, glysoja_030853, glysoja_033310, glysoja_010335, glysoja_019001, glysoja_044198, glysoja_047476,
glysoja_041017, glysoja_031591, glysoja_012953, glysoja_046282, glysoja_025217, glysoja_006591, glysoja_039271, glysoja_017543, glysoja_017070, glysoja_001618, glysoja_036883, glysoja_003195, glysoja_003979, glysoja_005467, glysoja_009186, glysoja_030269, glysoja_047891, glysoja_038961, glysoja_019262, glysoja_036333, glysoja_015653, glysoja_006813, glysoja_000832, glysoja_014551, glysoja_015044,
glysoja_006456, glysoja_028759, glysoja_039156, glysoja_049325, glysoja_004227, glysoja_008682, glysoja_021220, glysoja_041988, glysoja_050081, glysoja_021465, glysoja_044530, glysoja_020459, glysoja_009153, glysoja_048691, glysoja_000526, glysoja_003311, glysoja_015760, glysoja_039989, glysoja_023152, glysoja_023188, glysoja_044473, glysoja_028089, glysoja_027482, glysoja_026753, glysoja_011262,
glysoja_001975, glysoja_002869, glysoja_021189, glysoja_013015, glysoja_024972, glysoja_029084, glysoja_036348, glysoja_013311, glysoja_000506, glysoja_010908, glysoja_047642, glysoja_006553, glysoja_016750, glysoja_025697, glysoja_044978, glysoja_015850, glysoja_039456, glysoja_045722, glysoja_015017, glysoja_041120, glysoja_026193, glysoja_049578, glysoja_019899, glysoja_002041, glysoja_004548,
glysoja_001848, glysoja_009874, glysoja_029448, glysoja_028464, glysoja_002380, glysoja_028968, glysoja_028245, glysoja_007580, glysoja_010383, glysoja_035845, glysoja_019910, glysoja_002725, glysoja_021194, glysoja_046840, glysoja_043835, glysoja_044546, glysoja_027017, glysoja_037860, glysoja_022948, glysoja_024181, glysoja_040149, glysoja_023929, glysoja_026937, glysoja_008819, glysoja_044447,
glysoja_043437, glysoja_050157, glysoja_019997, glysoja_043838, glysoja_043606, glysoja_017412, glysoja_009246, glysoja_014872, glysoja_008013, glysoja_046729, glysoja_020817, glysoja_000084, glysoja_029020, glysoja_046177, glysoja_006760, glysoja_028275, glysoja_017769, glysoja_004405, glysoja_037349, glysoja_028721, glysoja_048835, glysoja_004117, glysoja_008753, glysoja_049589, glysoja_030665,
glysoja_019051, glysoja_029304, glysoja_023607, glysoja_031859, glysoja_001586, glysoja_004529, glysoja_007386, glysoja_005197, glysoja_019198, glysoja_031439, glysoja_009626, glysoja_012568, glysoja_025271, glysoja_008615, glysoja_031883, glysoja_010495, glysoja_047558, glysoja_028046, glysoja_027391, glysoja_038455, glysoja_035699, glysoja_007942, glysoja_049639, glysoja_027246, glysoja_004600,
glysoja_012925, glysoja_021130, glysoja_001726, glysoja_025260, glysoja_009814, glysoja_013131, glysoja_021862, glysoja_022400, glysoja_013109, glysoja_004116, glysoja_024863, glysoja_036413, glysoja_010069, glysoja_045575, glysoja_025299, glysoja_006634, glysoja_026906, glysoja_016732, glysoja_010724, glysoja_041824, glysoja_017873, glysoja_049682, glysoja_011902, glysoja_039065, glysoja_008634,
glysoja_008516, glysoja_023692, glysoja_044803, glysoja_000728, glysoja_031432, glysoja_022296, glysoja_034840, glysoja_024637, glysoja_034063, glysoja_016636, glysoja_035274, glysoja_016016, glysoja_013411, glysoja_013389, glysoja_007085, glysoja_029340, glysoja_025453, glysoja_036845, glysoja_045555, glysoja_044059, glysoja_015678, glysoja_026746, glysoja_039994, glysoja_002565, glysoja_043772,
glysoja_029516, glysoja_031165, glysoja_016075, glysoja_017958, glysoja_039819, glysoja_041084, glysoja_014816, glysoja_035171, glysoja_016357, glysoja_024699, glysoja_003092, glysoja_041005, glysoja_042750, glysoja_036430, glysoja_034855, glysoja_030157, glysoja_048870, glysoja_031673, glysoja_022701, glysoja_025863, glysoja_029556, glysoja_031064, glysoja_039223, glysoja_021924, glysoja_005590,
glysoja_040978, glysoja_042544, glysoja_004387, glysoja_024562, glysoja_050059
